# Glycosylphosphatidylinositol (GPI)-anchor biosynthesis - Nicotiana tomentosiformis
KEGG pathway nto00563
Organism: Nicotiana tomentosiformis (Eukaryotes > Plants > Eudicots > Nightshade family)
The steps and any description are KEGG's general ones. This genome's genes are matched to them by orthology.
Class: Metabolism > Glycan biosynthesis and metabolism

Cell surface proteins can be attached to the cell membrane via the glycolipid structure called glycosylphosphatidylinositol (GPI) anchor. Hundreds of GPI-anchored proteins have been identified in many eukaryotes ranging from protozoa and fungi to mammals. All protein-linked GPI anchors share a common core structure, characterized by the substructure Man (a1-4) GlcN (a1-6) myo-inositol-1P-lipid. Biosynthesis of GPI anchors proceeds in three stages: (i) preassembly of a GPI precursor in the ER membrane, (ii) attachment of the GPI to the C-terminus of a newly synthesized protein in the lumen of the ER, and (iii) lipid remodeling and/or carbohydrate side-chain modifications in the ER and the Golgi. Defects of GPI anchor biosynthesis gene result in a genetic disorder, paroxysmal nocturnal hemoglobinuria.

GPI-anchor biosynthesis, core oligosaccharide (module M00065, partly present)
Step 1: 1-Phosphatidyl-D-myo-inositol => (GlcNAc)1 (Ino-P)1. UDP-N-acetyl-D-glucosamine + 1-Phosphatidyl-D-myo-inositol <=> UDP + G00143 (R05916, EC 2.4.1.198). Catalysed by phosphatidylinositol N-acetylglucosaminyltransferase subunit A: 104111816; phosphatidylinositol N-acetylglucosaminyltransferase subunit H: 104097108; phosphatidylinositol N-acetylglucosaminyltransferase subunit C: 104119356; phosphatidylinositol N-acetylglucosaminyltransferase subunit Q: 104114317; phosphatidylinositol N-acetylglucosaminyltransferase subunit P: 104117429; dolichol phosphate-mannose biosynthesis regulatory protein: 104106902, 104111846.
Step 2: (GlcNAc)1 (Ino-P)1 => (GlcN)1 (Ino-P)1. G00143 + H2O <=> G00144 + Acetate (R05917, EC 3.5.1.89). Catalysed by N-acetylglucosaminylphosphatidylinositol deacetylase: 104109323.
Step 3: (GlcN)1 (Ino-P)1 => (GlcN)1 (Ino(acyl)-P)1. G00144 + Palmitoyl-CoA <=> G00145 + CoA (R05918, EC 2.3.-.-). Catalysed by glucosaminylphosphatidylinositol acyltransferase: 104121290, 104090425.
Step 4: (GlcN)1 (Ino(acyl)-P)1 => (GlcN)1 (Ino(acyl)-P)1 (Man)1. Dolichyl phosphate D-mannose + G00145 <=> Dolichyl phosphate + G00146 (R05919, EC 2.4.1.-). Catalysed by GPI mannosyltransferase 1 subunit M: 104105298; GPI mannosyltransferase 1 subunit X: 104095941, 104110381.
Step 5: (GlcN)1 (Ino(acyl)-P)1 (Man)1 <=> (GlcN)1 (Ino(acyl)-P)1 (Man)2. G00146 + Dolichyl phosphate D-mannose <=> G13128 + Dolichyl phosphate (R12350, EC 2.4.1.-). Catalysed by GPI mannosyltransferase 2: 104086221.
Step 6: (GlcN)1 (Ino(acyl)-P)1 (Man)2 <=> (GlcN)1 (Ino(acyl)-P)1 (Man)2 (EtN)1 (P)1. G13128 + Phosphatidylethanolamine <=> G00148 + 1,2-Diacyl-sn-glycerol (R12351, EC 2.7.-.-). Catalysed by GPI ethanolamine phosphate transferase 1: 104095527.
Step 7: (GlcN)1 (Ino(acyl)-P)1 (Man)2 (EtN)1 (P)1 => (GlcN)1 (Ino(acyl)-P)1 (Man)3 (EtN)1 (P)1. Dolichyl phosphate D-mannose + G00148 <=> Dolichyl phosphate + G00149 (R05922, EC 2.4.1.-). Catalysed by GPI mannosyltransferase 3: 104101268.
Step 8: (GlcN)1 (Ino(acyl)-P)1 (Man)3 (EtN)1 (P)1 => (GlcN)1 (Ino(acyl)-P)1 (Man)3 (EtN)2 (P)2. Phosphatidylethanolamine + G00149 <=> 1,2-Diacyl-sn-glycerol + G13044 (R08107, EC 2.7.-.-). Catalysed by GPI ethanolamine phosphate transferase 2/3 subunit F: 104108380; GPI ethanolamine phosphate transferase 3 subunit O: 104084645.
Step 9: (GlcN)1 (Ino(acyl)-P)1 (Man)3 (EtN)2 (P)2 => (GlcN)1 (Ino(acyl)-P)1 (Man)3 (EtN)3 (P)3. Phosphatidylethanolamine + G13044 <=> 1,2-Diacyl-sn-glycerol + G13152 (R12702, EC 2.7.-.-). Catalysed by GPI ethanolamine phosphate transferase 2/3 subunit F: 104108380; ethanolamine phosphate transferase 2 subunit G: 104114906.

GPI-anchor remodeling (module M00983, partly present)
Step 1: C22970 => C22971. C22970 + H2O <=> C22971 + Hexadecanoic acid (R13398, EC 3.-.-.-). Catalysed by GPI inositol-deacylase: 104087315.
Step 2: C22971 => C22963. C22971 + H2O <=> C22963 + Ethanolamine phosphate (R13399, EC 3.1.-.-). Catalysed by ethanolamine phosphate phosphodiesterase: 104102467.
Step 3: C22963 => C22964. C22963 + H2O <=> C22964 + Unsaturated fatty acid (R13394, EC 3.1.1.-). Catalysed by post-GPI attachment to proteins factor 3: 104084585, 104107876, 104116067, 104087679.
Step 4: C22964 => C22965. Reaction R13396. No gene is listed for this step.

Further reactions
  (GlcN)1 (Ino(acyl)-P)1 (Man)4 (EtN)1 (P)1 + Phosphatidylethanolamine => (GlcN)1 (Ino(acyl)-P)1 (Man)4 (EtN)2 (P)2. Phosphatidylethanolamine + G00140 <=> 1,2-Diacyl-sn-glycerol + G00141 (R05923, EC 2.7.-.-). Catalysed by GPI ethanolamine phosphate transferase 2/3 subunit F: 104108380; GPI ethanolamine phosphate transferase 3 subunit O: 104084645.
  (GlcN)1 (Ino(acyl)-P)1 (Man)4 (EtN)2 (P)2 + Phosphatidylethanolamine => (GlcN)1 (Ino(acyl)-P)1 (Man)4 (EtN)3 (P)3. Phosphatidylethanolamine + G00141 <=> 1,2-Diacyl-sn-glycerol + G00151 (R05924, EC 2.7.-.-). Catalysed by GPI ethanolamine phosphate transferase 2/3 subunit F: 104108380; ethanolamine phosphate transferase 2 subunit G: 104114906.
  C22972 => Hexadecanoic acid + C22966. C22972 + H2O <=> C22966 + Hexadecanoic acid (R12687, EC 3.-.-.-). Catalysed by GPI inositol-deacylase: 104087315.
  C22966 => C22967. C22966 + H2O <=> C22967 + Unsaturated fatty acid (R13395, EC 3.1.1.-). Catalysed by post-GPI attachment to proteins factor 3: 104084585, 104107876, 104116067, 104087679.
  Cerotoyl-CoA + C22967 => C22968. C22967 + Cerotoyl-CoA <=> C22968 + CoA (R13397). Catalysed by membrane-bound O-acyltransferase GUP1_2: 104103885.

Other genes on the map
  104107669: glycosylphosphatidylinositol anchor attachment 1 protein [K05289]
  104100208: GPI-anchor transamidase-like [K05290]
  104104087: GPI transamidase component PIG-S isoform X1 [K05291]
  104109672: GPI transamidase component PIG-T [K05292]
  104117996: phosphatidylinositol glycan anchor biosynthesis class U protein isoform X1 [K05293]
